A KEGG organism pathway
Organism: Adhaeretor mobilis (Prokaryotes > Bacteria > Planctomycetota > Adhaeretor)
The steps and any description are KEGG's general ones. This genome's genes are matched to them by orthology.

## Reaction sequence 1
1. D-Fructose 6-phosphate <=> D-Mannose 6-phosphate. D-Mannose 6-phosphate <=> D-Fructose 6-phosphate (R00772, EC 5.3.1.8). Catalysed by mannose-6-phosphate isomerase: gmuF_1 (HG15A2_32730), yvyI (HG15A2_35290), gmuF_2 (HG15A2_44080).
2. D-Mannose 6-phosphate <=> D-Mannose 1-phosphate (R01818, EC 5.4.2.8). Catalysed by phosphomannomutase: algC (HG15A2_11640).
3. D-Mannose 1-phosphate <=> GDP-mannose. GTP + D-Mannose 1-phosphate <=> Diphosphate + GDP-mannose (R00885, EC 2.7.7.13). Catalysed by mannose-1-phosphate guanylyltransferase: manC (HG15A2_45150).
4. GDP-mannose => GDP-4-dehydro-6-deoxy-D-mannose. GDP-mannose <=> GDP-4-dehydro-6-deoxy-D-mannose + H2O (R00888, EC 4.2.1.47). Catalysed by GDPmannose 4,6-dehydratase: gmd (HG15A2_10260).
5. GDP-4-dehydro-6-deoxy-D-mannose => GDP-4-amino-4,6-dideoxy-alpha-D-mannose. GDP-4-amino-4,6-dideoxy-alpha-D-mannose + 2-Oxoglutarate <=> GDP-4-dehydro-6-deoxy-D-mannose + L-Glutamate (R10460, EC 2.6.1.102). Catalysed by perosamine synthetase: fdtB_1 (HG15A2_22920).

## Reaction sequence 2
1. alpha-D-Galactose => alpha-D-Galactose 1-phosphate. ATP + alpha-D-Galactose <=> ADP + alpha-D-Galactose 1-phosphate (R01092, EC 2.7.1.6). Catalysed by galactokinase: galK (HG15A2_33520).
2. alpha-D-Galactose 1-phosphate <=> UDP-alpha-D-galactose. UDP-glucose + alpha-D-Galactose 1-phosphate <=> D-Glucose 1-phosphate + UDP-alpha-D-galactose (R00955, EC 2.7.7.12). Catalysed by UDPglucose--hexose-1-phosphate uridylyltransferase: galT (HG15A2_44660).

## Reaction sequence 3 (genes listed for only part of it)
1. D-Fructose 6-phosphate => D-Glucosamine 6-phosphate. L-Glutamine + D-Fructose 6-phosphate <=> L-Glutamate + D-Glucosamine 6-phosphate (R00768, EC 2.6.1.16). Catalysed by glutamine---fructose-6-phosphate transaminase (isomerizing): glmS (HG15A2_11850).
2. D-Glucosamine 6-phosphate => N-Acetyl-D-glucosamine 6-phosphate. Reaction R02058. No gene is listed for this step.
3. N-Acetyl-D-glucosamine 6-phosphate <=> N-Acetyl-alpha-D-glucosamine 1-phosphate. Reaction R08193. No gene is listed for this step.
4. N-Acetyl-alpha-D-glucosamine 1-phosphate => UDP-N-acetyl-alpha-D-glucosamine. UTP + N-Acetyl-alpha-D-glucosamine 1-phosphate <=> Diphosphate + UDP-N-acetyl-alpha-D-glucosamine (R00416, EC 2.7.7.23). Catalysed by UDP-N-acetylglucosamine/UDP-N-acetylgalactosamine diphosphorylase: HG15A2_45290; UDP-N-acetylglucosamine pyrophosphorylase: glmU (HG15A2_12480).

## Reaction sequence 4 (genes listed for only part of it)
1. UDP-glucose => UDP-glucuronate. UDP-glucose + H2O + 2 NAD+ <=> UDP-glucuronate + 2 NADH + 2 H+ (R00286, EC 1.1.1.22). Catalysed by UDPglucose 6-dehydrogenase: tuaD (HG15A2_00890).
2. UDP-glucuronate => UDP-D-xylose. UDP-glucuronate <=> UDP-D-xylose + CO2 (R01384, EC 4.1.1.35). Catalysed by UDP-glucuronate decarboxylase: HG15A2_05660.
3. UDP-D-xylose <=> UDP-L-arabinose. Reaction R01473. No gene is listed for this step.

## Further reactions
UDP-N-acetyl-3-(1-carboxyvinyl)-D-glucosamine => UDP-N-acetylmuramate. UDP-N-acetylmuramate + NAD+ <=> UDP-N-acetyl-3-(1-carboxyvinyl)-D-glucosamine + NADH + H+ (R03191, EC 1.3.1.98). Catalysed by UDP-N-acetylmuramate dehydrogenase: murB (HG15A2_19260).
UDP-N-acetyl-3-(1-carboxyvinyl)-D-glucosamine => UDP-N-acetylmuramate. UDP-N-acetylmuramate + NADP+ <=> UDP-N-acetyl-3-(1-carboxyvinyl)-D-glucosamine + NADPH + H+ (R03192, EC 1.3.1.98). Catalysed by UDP-N-acetylmuramate dehydrogenase: murB.
N-Acetyl-alpha-D-galactosamine 1-phosphate <=> UDP-N-acetyl-D-galactosamine. UTP + N-Acetyl-alpha-D-galactosamine 1-phosphate <=> Diphosphate + UDP-N-acetyl-D-galactosamine (R10183, EC 2.7.7.83). Catalysed by UDP-N-acetylglucosamine/UDP-N-acetylgalactosamine diphosphorylase: HG15A2_45290.
1,6-Anhydro-N-acetyl-beta-muramate => N-Acetylmuramic acid 6-phosphate. ATP + 1,6-Anhydro-N-acetyl-beta-muramate + H2O <=> ADP + N-Acetylmuramic acid 6-phosphate (R12755, EC 2.7.1.170). Catalysed by anhydro-N-acetylmuramic acid kinase: anmK (HG15A2_15370).
alpha-D-Glucose => alpha-D-Glucose 6-phosphate. ATP + alpha-D-Glucose <=> ADP + alpha-D-Glucose 6-phosphate (R01786, EC 2.7.1.2). Catalysed by glucokinase: glcK_1 (HG15A2_06100), glcK_2 (HG15A2_06680), nagK (HG15A2_42450).
UDP-glucose <=> UDP-alpha-D-galactose (R00291, EC 5.1.3.2). Catalysed by UDP-glucose 4-epimerase: HG15A2_12090, galE (HG15A2_36800).
D-Glucosamine 6-phosphate => D-Fructose 6-phosphate. D-Glucosamine 6-phosphate + H2O <=> D-Fructose 6-phosphate + Ammonia (R00765, EC 3.5.99.6). Catalysed by glucosamine-6-phosphate deaminase: nagB_1 (HG15A2_14780), HG15A2_14850, nagB_2 (HG15A2_23550), nagB_3 (HG15A2_24290), HG15A2_24320, HG15A2_37200, nagB_4 (HG15A2_37230), nagB_5 (HG15A2_41860).
UDP-N-acetyl-alpha-D-glucosamine <=> UDP-N-acetyl-D-galactosamine (R00418, EC 5.1.3.7). Catalysed by UDP-N-acetylglucosamine/UDP-N-acetyl-alpha-D-glucosaminouronate 4-epimerase: HG15A2_02080.
UDP-N-acetyl-alpha-D-glucosamine <=> UDP-N-acetyl-D-mannosamine (R00420, EC 5.1.3.14). Catalysed by UDP-N-acetylglucosamine 2-epimerase (non-hydrolysing): wbpI (HG15A2_02100), wecB (HG15A2_07850).
N-Acetyl-D-glucosamine <=> N-Acetyl-D-mannosamine (R01207, EC 5.1.3.8). Catalysed by N-acylglucosamine 2-epimerase: ce (HG15A2_23600), HG15A2_24220.
N-Acetyl-D-glucosamine 6-phosphate => D-Glucosamine 6-phosphate. N-Acetyl-D-glucosamine 6-phosphate + H2O <=> D-Glucosamine 6-phosphate + Acetate (R02059, EC 3.5.1.25). Catalysed by N-acetylglucosamine-6-phosphate deacetylase: nagA_1 (HG15A2_14860), nagA_2 (HG15A2_23540), nagA_3 (HG15A2_24300), nagA_5 (HG15A2_37220).
N-Acetylmuramic acid 6-phosphate <=> N-Acetyl-D-glucosamine 6-phosphate. (R)-Lactate + N-Acetyl-D-glucosamine 6-phosphate <=> N-Acetylmuramic acid 6-phosphate + H2O (R08555, EC 4.2.1.126). Catalysed by N-acetylmuramic acid 6-phosphate etherase: murQ (HG15A2_15390).
alpha-D-Glucose 6-phosphate <=> beta-D-Fructose 6-phosphate (R02740, EC 5.3.1.9). Catalysed by glucose-6-phosphate isomerase: pgi (HG15A2_44790).
alpha-D-Glucose 6-phosphate <=> D-Fructose 6-phosphate (R13199, EC 5.3.1.9). Catalysed by glucose-6-phosphate isomerase: pgi.
D-Glucose 1-phosphate <=> ADP-glucose. ATP + D-Glucose 1-phosphate <=> Diphosphate + ADP-glucose (R00948, EC 2.7.7.27). Catalysed by glucose-1-phosphate adenylyltransferase: glgC_1 (HG15A2_10670), glgC_2 (HG15A2_49030).
GDP-L-fucose <=> GDP-4-dehydro-6-deoxy-D-mannose. GDP-L-fucose + NADP+ <=> GDP-4-dehydro-6-deoxy-D-mannose + NADPH + H+ (R05692, EC 1.1.1.271). Catalysed by GDP-L-fucose synthase: fcl (HG15A2_10250).

## Other genes on the map
nanA_1 (HG15A2_20960): N-acetylneuraminate lyase [K01639; EC 4.1.3.3]
nanA_2 (HG15A2_21470): N-acetylneuraminate lyase [K01639; EC 4.1.3.3]
wbpA (HG15A2_02070): UDP-N-acetyl-D-glucosamine 6-dehydrogenase [K13015; EC 1.1.1.136]
wbpB (HG15A2_31400): UDP-N-acetyl-2-amino-2-deoxy-D-glucuronate oxidase [K13016; EC 1.1.1.335]
rfbE (HG15A2_22890): CDP-paratose 2-epimerase [K12454; EC 5.1.3.10]

Name of this pathway: Amino sugar and nucleotide sugar metabolism - Adhaeretor mobilis
KEGG pathway amob00520
Class: Metabolism > Glycan biosynthesis and metabolism

## Modules complete in this genome
UDP-Gal biosynthesis, Gal => UDP-Gal (M00554)
GDP-D-Rha4N biosynthesis, Fru-6P => GDP-D-Rha4N (M01006)
GDP-Man biosynthesis, Fru-6P => GDP-Man (M01000)
